Pathway: Tyrosine metabolism - Rufibacter radiotolerans
KEGG pathway ruf00350
Organism: Rufibacter radiotolerans (Prokaryotes > Bacteria > Bacteroidota > Rufibacter)
Projected from a reference pathway through KEGG orthologs, so not all of it need apply to this organism.
Only part of this genome's gene assignments is listed here.
Class: Metabolism > Amino acid metabolism

## Tyrosine degradation, tyrosine => homogentisate (module M00044, partly present)
Step 1: L-Tyrosine <=> 3-(4-Hydroxyphenyl)pyruvate. L-Tyrosine + 2-Oxoglutarate <=> 3-(4-Hydroxyphenyl)pyruvate + L-Glutamate (R00734, EC 2.6.1.1, 2.6.1.9). Catalysed by aspartate aminotransferase: TH63_03175, TH63_08505; histidinol-phosphate aminotransferase: TH63_07815.
Step 2: 3-(4-Hydroxyphenyl)pyruvate => Homogentisate. 3-(4-Hydroxyphenyl)pyruvate + Oxygen <=> Homogentisate + CO2 (R02521, EC 1.13.11.27). Catalysed by 4-hydroxyphenylpyruvate dioxygenase: TH63_09630.
Step 3: Homogentisate => 4-Maleylacetoacetate. Homogentisate + Oxygen <=> 4-Maleylacetoacetate (R02519, EC 1.13.11.5). Catalysed by homogentisate 1,2-dioxygenase: TH63_15895.
Step 4: 4-Maleylacetoacetate => 4-Fumarylacetoacetate. Reaction R03181.
Step 5: 4-Fumarylacetoacetate => Acetoacetate + Fumarate. Acetoacetate + Fumarate <=> 4-Fumarylacetoacetate + H2O (R01364, EC 3.7.1.2). Catalysed by fumarylacetoacetase: TH63_12990.

## Further reactions
- Succinate semialdehyde => Succinate. Succinate semialdehyde + NAD+ + H2O <=> Succinate + NADH + H+ (R00713, EC 1.2.1.16). Catalysed by succinate-semialdehyde dehydrogenase / glutarate-semialdehyde dehydrogenase: TH63_09985.
- Succinate semialdehyde => Succinate. Succinate semialdehyde + NADP+ + H2O <=> Succinate + NADPH + H+ (R00714, EC 1.2.1.16, 1.2.1.79). Catalysed by succinate-semialdehyde dehydrogenase / glutarate-semialdehyde dehydrogenase: TH63_09985.
- 3,4-Dihydroxyphenylethyleneglycol <=> 3,4-Dihydroxymandelaldehyde. 3,4-Dihydroxyphenylethyleneglycol + NAD+ <=> 3,4-Dihydroxymandelaldehyde + NADH + H+ (R04880, EC 1.1.1.1). Catalysed by alcohol dehydrogenase, propanol-preferring: TH63_09200.
